# Acarbose and validamycin biosynthesis - Cellulomonas gilvus
KEGG pathway cga00525
Organism: Cellulomonas gilvus (Prokaryotes > Bacteria > Actinomycetota > Cellulomonas)
Projected from a reference pathway through KEGG orthologs, so not all of it need apply to this organism.
Only part of this genome's gene assignments is listed here.
Class: Metabolism > Biosynthesis of other secondary metabolites

Reactions
  Acarbose => Acarbose 7IV-phosphate. ATP + Acarbose <=> ADP + Acarbose 7IV-phosphate (R11184, EC 2.7.1.187). Catalysed by acarbose 7IV-phosphotransferase: Celgi_1262.
